A KEGG organism pathway
Organism: Halalkalibacter krulwichiae (Prokaryotes > Bacteria > Bacilli > Halalkalibacter)
Genes are placed on KEGG's reference pathway by orthology. The organism may not use every step.

[Reaction sequence 1 (genes listed for only part of it)]
1) D-Mannose => D-Mannose 6-phosphate. Reaction R01326. No gene is listed for this step.
2) D-Mannose 6-phosphate <=> D-Mannose 1-phosphate (R01818, EC 5.4.2.8). Catalysed by mannose-1-phosphate guanylyltransferase / phosphomannomutase: glgC_2 (BkAM31D_05680).
3) D-Mannose 1-phosphate => GDP-mannose. GTP + D-Mannose 1-phosphate <=> Diphosphate + GDP-mannose (R00885, EC 2.7.7.13). Catalysed by mannose-1-phosphate guanylyltransferase / phosphomannomutase: glgC_2.

[Further reactions]
* D-Fructose => D-Fructose 6-phosphate. ATP + D-Fructose <=> ADP + D-Fructose 6-phosphate (R00760, EC 2.7.1.4). Catalysed by fructokinase: iolC_3 (BkAM31D_09560), iolC_1 (BkAM31D_06175), iolC_2 (BkAM31D_08145).
* D-Fructose 6-phosphate => D-Fructose 1,6-bisphosphate. ATP + D-Fructose 6-phosphate <=> ADP + D-Fructose 1,6-bisphosphate (R00756, EC 2.7.1.11). Catalysed by 6-phosphofructokinase 1: pfkA_3 (BkAM31D_18680), pfkA_1 (BkAM31D_11810), pfkA_2 (BkAM31D_16100).
* D-Fructose 1,6-bisphosphate => D-Fructose 6-phosphate. D-Fructose 1,6-bisphosphate + H2O <=> D-Fructose 6-phosphate + Orthophosphate (R00762, EC 3.1.3.11). Catalysed by fructose-1,6-bisphosphatase II: glpX_1 (BkAM31D_22920), glpX_2 (BkAM31D_24600).
* D-Fructose 1,6-bisphosphate <=> D-Glyceraldehyde 3-phosphate. D-Fructose 1,6-bisphosphate <=> Glycerone phosphate + D-Glyceraldehyde 3-phosphate (R01068, EC 4.1.2.13). Catalysed by fructose-bisphosphate aldolase, class II: fbaA_2 (BkAM31D_16090), fbaA_3 (BkAM31D_24615).
* D-Glyceraldehyde 3-phosphate <=> Glycerone phosphate (R01015, EC 5.3.1.1). Catalysed by triosephosphate isomerase (TIM): tpiA (BkAM31D_20500).
* D-Fructose 1-phosphate <=> Glycerone phosphate + D-Glyceraldehyde (R02568, EC 4.1.2.13). Catalysed by fructose-bisphosphate aldolase, class II: fbaA_2, fbaA_3.
* D-Fructose 1-phosphate => D-Fructose 1,6-bisphosphate. ATP + D-Fructose 1-phosphate <=> ADP + D-Fructose 1,6-bisphosphate (R13203, EC 2.7.1.56). Catalysed by 1-phosphofructokinase: lacC (BkAM31D_03305).
* D-Fructose => D-Fructose 1-phosphate. Protein N(pi)-phospho-L-histidine + D-Fructose <=> Protein histidine + D-Fructose 1-phosphate (R03232, EC 2.7.1.202). Catalysed by fructose PTS system EIIBC or EIIC component: fruA (BkAM31D_03310).
* Fructan => D-Fructose. Fructan(n+1) + H2O <=> D-Fructose + Fructan(n) (R00879, EC 3.2.1.80). Catalysed by fructan beta-fructosidase: sacC_1 (BkAM31D_08150).
* D-Sorbitol <=> D-Fructose. D-Sorbitol + NAD+ <=> D-Fructose + NADH + H+ (R00875, EC 1.1.1.14). Catalysed by L-iditol 2-dehydrogenase: gatD (BkAM31D_15835), BkAM31D_22630, yjmD (BkAM31D_17410).
* alpha-D-Glucose <=> D-Fructose (R00878, EC 5.3.1.5). Catalysed by xylose isomerase: xylA (BkAM31D_20810).
* D-Allose 6-phosphate <=> D-Allulose 6-phosphate (R09030, EC 5.3.1.6). Catalysed by ribose 5-phosphate isomerase B: ywlF_1 (BkAM31D_22935), ywlF_2 (BkAM31D_24445).
* D-Mannitol 1-phosphate <=> D-Fructose 6-phosphate. D-Mannitol 1-phosphate + NAD+ <=> D-Fructose 6-phosphate + NADH + H+ (R00758, EC 1.1.1.17). Catalysed by mannitol-1-phosphate 5-dehydrogenase: mtlD (BkAM31D_01180).
* Mannitol => D-Mannitol 1-phosphate. Protein N(pi)-phospho-L-histidine + Mannitol <=> Protein histidine + D-Mannitol 1-phosphate (R02704, EC 2.7.1.197). Catalysed by mannitol PTS system EIIA component: mtlF (BkAM31D_01175); mannitol PTS system EIICBA or EIICB component: mtlA (BkAM31D_01160).

[Compounds on the reference map, across all species]
D-Fructose 6-phosphate; D-Fructose; GDP-mannose; Glycerone phosphate; D-Glyceraldehyde 3-phosphate; D-Mannose; (S)-Lactate; L-Sorbose; alpha-D-Glucose; D-Mannose 6-phosphate; GDP-L-fucose; D-Fructose 1,6-bisphosphate; Mannitol; (S)-Lactaldehyde; Mannan; L-Rhamnose; D-Glyceraldehyde; D-Mannose 1-phosphate; D-Mannitol 1-phosphate; beta-D-Fructose 2,6-bisphosphate; D-Sorbitol; L-Rhamnulose; GDP-D-mannuronate; L-Fucose; D-Fructose 1-phosphate; Sorbitol 6-phosphate; L-Fuculose 1-phosphate; L-Rhamnulose 1-phosphate; GDP-4-dehydro-6-deoxy-D-mannose; Fructan; D-Allose; L-Fuconate; L-Fuculose; (Alginate)n; L-Rhamnonate; L-Rhamnofuranose; 1,4-beta-D-Mannan; Sorbose 1-phosphate; D-Allose 6-phosphate; GDP-6-deoxy-D-talose; L-Fucose 1-phosphate; L-Rhamnono-1,4-lactone; GDP-6-deoxy-D-mannose; beta-D-Fructose 2-phosphate; 2-Dehydro-3-deoxy-L-fuconate; 2-Dehydro-3-deoxy-L-rhamnonate; (beta-D-Mannuronate)n; Oligouronide with 4-deoxy-alpha-L-erythro-hex-4-enopyranuronosyl group; ADP-mannose; 2-(alpha-D-Mannosyl)-3-phosphoglycerate; 2-O-(alpha-D-Mannosyl)-D-glycerate; L-Fucono-1,5-lactone; D-Allulose 6-phosphate; 2,4-Diketo-3-deoxy-L-fuconate; beta-L-Fucopyranose

The pathway described above: Fructose and mannose metabolism - Halalkalibacter krulwichiae
KEGG pathway bkw00051
Class: Metabolism > Carbohydrate metabolism

[Related pathways]
* Glycolysis / Gluconeogenesis; Galactose metabolism; Ascorbate and aldarate metabolism; Amino sugar and nucleotide sugar metabolism; Pyruvate metabolism
